Organism: Acer truncatum
Source: MapMan bin assignment (PLAZA 5.0)

Genes assigned to this bin (1):
- Atru.chr7.97

MapMan bin: RNA biosynthesis > RNA polymerase II-dependent transcription > RNA polymerase-II phosphorylation/dephosphorylation > group-II phosphatase
Identifier: 15.3.2.3
Parent bin: RNA biosynthesis > RNA polymerase II-dependent transcription > RNA polymerase-II phosphorylation/dephosphorylation
